RNA polymerase - Enterococcus sp. SB12
KEGG pathway enq03020
Organism: Enterococcus sp. SB12 (Prokaryotes > Bacteria > Bacilli > Enterococcus)
Genes are placed on KEGG's reference pathway by orthology. The organism may not use every step.
Only part of this genome's gene assignments is listed here.
Class: Genetic Information Processing > Transcription

Genes:
  rpoB (RBL01_012390): DNA-directed RNA polymerase subunit beta [K03043; EC 2.7.7.6]
  rpoC (RBL01_012385): DNA-directed RNA polymerase subunit beta' [K03046; EC 2.7.7.6]
  rpoE (RBL01_003535): DNA-directed RNA polymerase subunit delta [K03048]
  rpoZ (RBL01_011910): DNA-directed RNA polymerase subunit omega [K03060; EC 2.7.7.6]
